Organism: Selaginella moellendorffii. Proteins placed by automatic annotation (unreviewed entries).

Other members. Genes: SELMODRAFT_93518 (D8RGJ8), SELMODRAFT_414614 (D8RTD0), SELMODRAFT_443873 (D8S552), SELMODRAFT_424698 (D8SQS3), SELMODRAFT_131125 (D8T3J7), SELMODRAFT_135403 (D8TAC0)

Pathway: protein sumoylation (protein modification) in Selaginella moellendorffii.
